ABC transporters - Fluviicola taffensis
KEGG pathway fte02010
Organism: Fluviicola taffensis (Prokaryotes > Bacteria > Bacteroidota > Fluviicola)
Genes are placed on KEGG's reference pathway by orthology. The organism may not use every step.
Class: Environmental Information Processing > Membrane transport

The ATP-binding cassette (ABC) transporters form one of the largest known protein families, and are widespread in bacteria, archaea, and eukaryotes. They couple ATP hydrolysis to active transport of a wide variety of substrates such as ions, sugars, lipids, sterols, peptides, proteins, and drugs. The structure of a prokaryotic ABC transporter usually consists of three components; typically two integral membrane proteins each having six transmembrane segments, two peripheral proteins that bind and hydrolyze ATP, and a periplasmic (or lipoprotein) substrate-binding protein. Many of the genes for the three components form operons as in fact observed in many bacterial and archaeal genomes. On the other hand, in a typical eukaryotic ABC transporter, the membrane spanning protein and the ATP-binding protein are fused, forming a multi-domain protein with the membrane-spanning domain (MSD) and the nucleotide-binding domain (NBD).

Interactions and regulation (reference wiring, genes placed by orthology)
- Sodium cation is linked to the complex of Fluta_2601 [natA] + Fluta_2600 [natB] (relation type not given).
- Lipoprotein is linked to the complex of Fluta_3459 [lolD]/Fluta_3696 [lolD] + Fluta_2024 [lolC_E_F]/Fluta_2040 [lolC_E_F]/Fluta_3697 [lolC_E_F] (relation type not given).
- Lipopolysaccharide is linked to the complex of Fluta_0850 [lptB] + Fluta_0659 [lptG] + Fluta_3463 [lptF] (relation type not given).
- L-Valine/L-Leucine/L-Isoleucine is linked to Fluta_0085 [livK] (relation type not given).
- Phospholipid is linked to the complex of Fluta_0880 [mlaF] + Fluta_0879 [mlaE] + Fluta_3387 [mlaD] (relation type not given).
- Zinc cation/Manganese/Fe2+ is linked to the complex of Fluta_2499 [troB] + Fluta_2501 [troD] + Fluta_2500 [troC] + Fluta_2498 [troA] (relation type not given).

Genes
- Fluta_3387: Mammalian cell entry related domain protein [K02067]
- Fluta_0879: protein of unknown function DUF140 [K02066]
- Fluta_0880: Sulfate-transporting ATPase [K02065]
- Fluta_0085: ABC transporter substrate-binding protein [K01999]
- Fluta_2498: periplasmic solute binding protein [K11707]
- Fluta_2500: ABC-3 protein [K11708]
- Fluta_2501: ABC-3 protein [K11709]
- Fluta_2499: Phosphonate-transporting ATPase [K11710; EC 7.2.2.5]
- Fluta_2600: ABC-type Na+ efflux pump, permease component [K09696]
- Fluta_2601: Monosaccharide-transporting ATPase [K09697; EC 7.2.2.4]
- Fluta_2024: protein of unknown function DUF214 [K09808]
- Fluta_2040: protein of unknown function DUF214 [K09808]
- Fluta_3697: protein of unknown function DUF214 [K09808]
- Fluta_3459: Phosphonate-transporting ATPase [K09810; EC 7.6.2.-]
- Fluta_3696: Phosphonate-transporting ATPase [K09810; EC 7.6.2.-]
- Fluta_3463: permease YjgP/YjgQ family protein [K07091]
- Fluta_0659: permease YjgP/YjgQ family protein [K11720]
- Fluta_0850: Fe(3+)-transporting ATPase [K06861; EC 7.5.2.5]
- Fluta_0927: protein of unknown function DUF214 [K09811]
- Fluta_1588: Phosphonate-transporting ATPase [K09812]
- Fluta_2022: Xenobiotic-transporting ATPase [K11085; EC 7.5.2.6]
- Fluta_3434: Xenobiotic-transporting ATPase [K18889]
- Fluta_2236: Xenobiotic-transporting ATPase [K18890]
